L-threonine biosynthesis in Cribrihabitans marinus

Class: Amino-acid biosynthesis. Proteins placed by automatic annotation (unreviewed entries).

Sub-pathway: L-threonine from L-aspartate
Step 1 of 5: aspartate kinase (EC 2.7.2.4). Genes: SAMN05444007_106130 (A0A1H7AQT7)
  L-aspartate + ATP = 4-phospho-L-aspartate + ADP [RHEA:23776]
Step 2 of 5: aspartate-semialdehyde dehydrogenase (EC 1.2.1.11). Genes: asd (SAMN05444007_107243, A0A1H7C6W9)
  L-aspartate 4-semialdehyde + phosphate + NADP(+) = 4-phospho-L-aspartate + NADPH + H(+) [RHEA:24284]
Step 5 of 5: threonine synthase (EC 4.2.3.1). Genes: SAMN05444007_106113 (A0A1H7AYK8)
  O-phospho-L-homoserine + H2O = L-threonine + phosphate [RHEA:10840]

Not placed at a step:
Other members. Genes: SAMN05444007_101440 (A0A1H6RLQ9)
